A KEGG organism pathway
Organism: Trypanosoma brucei brucei (Eukaryotes > Protists > Euglenozoa > Kinetoplasts)
Projected from a reference pathway through KEGG orthologs, so not all of it need apply to this organism.

## Reaction sequence 1 (genes listed for only part of it)
Step 1: Dolichyl phosphate => N-Acetyl-D-glucosaminyldiphosphodolichol. UDP-N-acetyl-alpha-D-glucosamine + Dolichyl phosphate <=> UMP + N-Acetyl-D-glucosaminyldiphosphodolichol (R05969, EC 2.7.8.15). Catalysed by UDP-N-acetylglucosamine--dolichyl-phosphate N-acetylglucosaminephosphotransferase: Tb11.01.2220.
Step 2: N-Acetyl-D-glucosaminyldiphosphodolichol => N,N'-Chitobiosyldiphosphodolichol. UDP-N-acetyl-D-glucosamine + N-Acetyl-D-glucosaminyldiphosphodolichol <=> UDP + N,N'-Chitobiosyldiphosphodolichol (R05970, EC 2.4.1.141). Catalysed by beta-1,4-N-acetylglucosaminyltransferase: Tb927.6.1960.
Step 3: N,N'-Chitobiosyldiphosphodolichol => (GlcNAc)2 (Man)1 (PP-Dol)1. GDP-D-mannose + N,N'-Chitobiosyldiphosphodolichol <=> GDP + G00003 (R05972, EC 2.4.1.142). Catalysed by beta-1,4-mannosyltransferase: Tb10.389.0250.
Step 4: (GlcNAc)2 (Man)1 (PP-Dol)1 => (GlcNAc)2 (Man)2 (PP-Dol)1. GDP-D-mannose + G00003 <=> GDP + G00004 (R05973, EC 2.4.1.132). Catalysed by alpha-1,3/alpha-1,6-mannosyltransferase: Tb927.4.2230.
Step 5: (GlcNAc)2 (Man)2 (PP-Dol)1 => (GlcNAc)2 (Man)3 (PP-Dol)1. GDP-D-mannose + G00004 <=> GDP + G00005 (R06238, EC 2.4.1.257). Catalysed by alpha-1,3/alpha-1,6-mannosyltransferase: Tb927.4.2230.
Step 6: (GlcNAc)2 (Man)3 (PP-Dol)1 => (GlcNAc)2 (Man)4 (PP-Dol)1. G00005 + GDP-D-mannose <=> G10526 + GDP (R06127, EC 2.4.1.131). Catalysed by alpha-1,2-mannosyltransferase: Tb09.211.0860.
Step 7: (GlcNAc)2 (Man)4 (PP-Dol)1 => (GlcNAc)2 (Man)5 (PP-Dol)1. G10526 + GDP-D-mannose <=> G00006 + GDP (R06128, EC 2.4.1.131). Catalysed by alpha-1,2-mannosyltransferase: Tb09.211.0860.
Step 8: (GlcNAc)2 (Man)5 (PP-Dol)1 => (GlcNAc)2 (Man)6 (PP-Dol)1. Dolichyl phosphate D-mannose + G00006 <=> Dolichyl phosphate + G10595 (R06258, EC 2.4.1.258). Catalysed by alpha-1,3-mannosyltransferase: Tb10.70.0260.
Step 9: (GlcNAc)2 (Man)6 (PP-Dol)1 => (GlcNAc)2 (Man)7 (PP-Dol)1. Dolichyl phosphate D-mannose + G10595 <=> Dolichyl phosphate + G10596 (R06259, EC 2.4.1.259). Catalysed by alpha-1,2-mannosyltransferase: Tb927.6.1140.
Step 10: (GlcNAc)2 (Man)7 (PP-Dol)1 => (GlcNAc)2 (Man)8 (PP-Dol)1. Dolichyl phosphate D-mannose + G10596 <=> Dolichyl phosphate + G10597 (R06260, EC 2.4.1.260). Catalysed by alpha-1,6-mannosyltransferase: Tb927.2.4720.
Step 11: (GlcNAc)2 (Man)8 (PP-Dol)1 => (GlcNAc)2 (Man)9 (PP-Dol)1. Dolichyl phosphate D-mannose + G10597 <=> Dolichyl phosphate + G00007 (R06261, EC 2.4.1.261). Catalysed by alpha-1,2-mannosyltransferase: Tb927.6.1140.
Step 12: From the substrate of step 1: Dolichyl phosphate => Dolichyl beta-D-glucosyl phosphate. Reaction R01005. No gene is listed for this step.
Step 13: Dolichyl beta-D-glucosyl phosphate + (GlcNAc)2 (Man)9 (PP-Dol)1 => (Glc)1 (GlcNAc)2 (Man)9 (PP-Dol)1. Reaction R06262. No gene is listed for this step.
Step 14: (Glc)1 (GlcNAc)2 (Man)9 (PP-Dol)1 => (Glc)2 (GlcNAc)2 (Man)9 (PP-Dol)1. Reaction R06263. No gene is listed for this step.
Step 15: (Glc)2 (GlcNAc)2 (Man)9 (PP-Dol)1 => (Glc)3 (GlcNAc)2 (Man)9 (PP-Dol)1. Reaction R06264. No gene is listed for this step.

## Further reactions
  (Glc)2 (GlcNAc)2 (Man)9 (Asn)1 => (Glc)1 (GlcNAc)2 (Man)9 (Asn)1. H2O + G00171 <=> D-Glucose + G00010 (R05980, EC 3.2.1.207). Catalysed by mannosyl-oligosaccharide alpha-1,3-glucosidase: Tb10.05.0080.
  (Glc)1 (GlcNAc)2 (Man)9 (Asn)1 => (GlcNAc)2 (Man)9 (Asn)1. H2O + G00010 <=> D-Glucose + G00011 (R05981, EC 3.2.1.207). Catalysed by mannosyl-oligosaccharide alpha-1,3-glucosidase: Tb10.05.0080.
  (Glc)3 (GlcNAc)2 (Man)9 (PP-Dol)1 + Protein asparagine => Dolichyl diphosphate + (Glc)3 (GlcNAc)2 (Man)9 (Asn)1. Protein asparagine + G00008 <=> Dolichyl diphosphate + G00009 (R05976, EC 2.4.99.18). Catalysed by dolichyl-diphosphooligosaccharide---protein glycosyltransferase: Tb927.5.890, Tb927.5.900, Tb927.5.910.
  GDP-mannose + Dolichyl phosphate => Dolichyl phosphate D-mannose. GDP-mannose + Dolichyl phosphate <=> GDP + Dolichyl phosphate D-mannose (R01009, EC 2.4.1.83). Catalysed by dolichol-phosphate mannosyltransferase: Tb10.70.2610; dolichol phosphate-mannose biosynthesis regulatory protein: Tb09.160.4690.
  Dolichyl diphosphate => Dolichyl phosphate. Dolichyl diphosphate + H2O <=> Dolichyl phosphate + Orthophosphate (R01004, EC 3.6.1.43). Catalysed by dolichyldiphosphatase: Tb927.6.1820.

## Compounds on the reference map, across all species
GDP-mannose; Dolichyl phosphate; Dolichol; Dolichyl diphosphate; Dolichyl beta-D-glucosyl phosphate; Protein asparagine; Dolichyl phosphate D-mannose; Polyprenol; ditrans,polycis-Polyprenal; Dolichal; N-Acetyl-D-glucosaminyldiphosphodolichol; N,N'-Chitobiosyldiphosphodolichol; (GlcNAc)2 (Man)1 (PP-Dol)1; (GlcNAc)2 (Man)2 (PP-Dol)1; (GlcNAc)2 (Man)3 (PP-Dol)1; (GlcNAc)2 (Man)5 (PP-Dol)1; (GlcNAc)2 (Man)9 (PP-Dol)1; (Glc)3 (GlcNAc)2 (Man)9 (PP-Dol)1; (Glc)3 (GlcNAc)2 (Man)9 (Asn)1; (Glc)1 (GlcNAc)2 (Man)9 (Asn)1; (GlcNAc)2 (Man)9 (Asn)1; (GlcNAc)2 (Man)5 (Asn)1; (GlcNAc)3 (Man)5 (Asn)1; (GlcNAc)3 (Man)3 (Asn)1; (GlcNAc)4 (Man)3 (Asn)1; Core fucose; (Gal)2 (GlcNAc)4 (LFuc)1 (Man)3 (Asn)1; DS 3; (GlcNAc)5 (Man)3 (Asn)1; (GlcNAc)5 (Man)3 (Asn)1; (GlcNAc)6 (Man)3 (Asn)1; (GlcNAc)7 (Man)3 (Asn)1; (Glc)2 (GlcNAc)2 (Man)9 (Asn)1; (GlcNAc)2 (Man)4 (PP-Dol)1; (GlcNAc)2 (Man)6 (PP-Dol)1; (GlcNAc)2 (Man)7 (PP-Dol)1; (GlcNAc)2 (Man)8 (PP-Dol)1; (Glc)1 (GlcNAc)2 (Man)9 (PP-Dol)1; (Glc)2 (GlcNAc)2 (Man)9 (PP-Dol)1; (GlcNAc)2 (Man)8 (Asn)1

The pathway described above: N-Glycan biosynthesis - Trypanosoma brucei brucei
KEGG pathway tbr00510
Class: Metabolism > Glycan biosynthesis and metabolism

N-glycans or asparagine-linked glycans are major constituents of glycoproteins in eukaryotes. N-glycans are covalently attached to asparagine with the consensus sequence of Asn-X-Ser/Thr by an N-glycosidic bond, GlcNAc b1- Asn. Biosynthesis of N-glycans begins on the cytoplasmic face of the ER membrane with the transferase reaction of UDP-GlcNAc and the lipid-like precursor P-Dol (dolichol phosphate) to generate GlcNAc a1- PP-Dol. After sequential addition of monosaccharides by ALG glycosyltransferases, the N-glycan precursor is attached by the OST (oligosaccharyltransferase) complex to the polypeptide chain that is being synthesized and translocated through the ER membrane. The protein-bound N-glycan precursor is subsequently trimmed, extended, and modified in the ER and Golgi by a complex series of reactions catalyzed by membrane-bound glycosidases and glycosyltransferases. N-glycans thus synthesized are classified into three types: high-mannose type, complex type, and hybrid type. Defects in N-glycan biosynthesis lead to a variety of human diseases known as congenital disorders of glycosylation.

## Related pathways
  Fructose and mannose metabolism; Other glycan degradation; Various types of N-glycan biosynthesis; Amino sugar and nucleotide sugar metabolism; Glycosylphosphatidylinositol (GPI)-anchor biosynthesis; Terpenoid backbone biosynthesis
